QKI
Organism: Homo sapiens
Evidence: text mining, prediction, high-throughput screens or automatic expansion of pathway diagrams; not curated as such by hand
Identifier: Q96PU8
Protein name: KH domain-containing RNA-binding protein QKI

Text-mined or predicted regulation:
1. Transcription factors without a cited paper, each regulates transcription of QKI: ARID2, ARID3A, DUX4, HMBOX1, NFE2, NR4A1, ONECUT1, SETDB1, SOX2, ZNF384, ZNF740 [ReMap, DoRothEA confidence D]; CCNT2, CEBPB, E2F6, EP300, GABPA, HDAC2, HMGN3, JUN, MAX, MYC, REST, SMARCA4, YY1, ZBTB7A [ENCODE-distal]; CEBPA, E2F4, ESR1, FOXA1, GATA3, HNF4A, STAT1, TFAP2C, TP53 [PAZAR, DoRothEA confidence D]; CTCF, EGR1, FOS, GATA2, SPI1, TAL1 [ENCODE-distal, PAZAR, DoRothEA confidence D]; EPAS1, MITF [ARACNe-GTEx, PAZAR, DoRothEA confidence D]; GATA1 [ENCODE-distal, ReMap, DoRothEA confidence D]; ZEB2 [ARACNe-GTEx, ReMap, DoRothEA confidence C]; ZNF263 [HOCOMOCO, JASPAR, PAZAR, DoRothEA confidence C]